A KEGG organism pathway
Organism: Sphingobacterium siyangense (Prokaryotes > Bacteria > Bacteroidota > Sphingobacterium)
The steps and any description are KEGG's general ones. This genome's genes are matched to them by orthology.

Reaction sequence 1 (genes listed for only part of it)
1. GTP => 2,5-Diamino-6-(5-phospho-D-ribosylamino)pyrimidin-4(3H)-one. GTP + 4 H2O <=> Formate + 2,5-Diamino-6-(5-phospho-D-ribosylamino)pyrimidin-4(3H)-one + 2 Orthophosphate (R00425, EC 3.5.4.25). Catalysed by 3,4-dihydroxy 2-butanone 4-phosphate synthase / GTP cyclohydrolase II: JVX97_06720.
2. 2,5-Diamino-6-(5-phospho-D-ribosylamino)pyrimidin-4(3H)-one => 5-Amino-6-(5'-phosphoribosylamino)uracil. 2,5-Diamino-6-(5-phospho-D-ribosylamino)pyrimidin-4(3H)-one + H2O <=> 5-Amino-6-(5'-phosphoribosylamino)uracil + Ammonia (R03459, EC 3.5.4.26). Catalysed by diaminohydroxyphosphoribosylaminopyrimidine deaminase / 5-amino-6-(5-phosphoribosylamino)uracil reductase: ribD (JVX97_12150).
3. 5-Amino-6-(5'-phosphoribosylamino)uracil => 5-Amino-6-(5'-phospho-D-ribitylamino)uracil. 5-Amino-6-(5'-phospho-D-ribitylamino)uracil + NADP+ <=> 5-Amino-6-(5'-phosphoribosylamino)uracil + NADPH + H+ (R03458, EC 1.1.1.193). Catalysed by diaminohydroxyphosphoribosylaminopyrimidine deaminase / 5-amino-6-(5-phosphoribosylamino)uracil reductase: ribD.
4. 5-Amino-6-(5'-phospho-D-ribitylamino)uracil => 5-Amino-6-(1-D-ribitylamino)uracil. Reaction R07280. No gene is listed for this step.
5. New starting compound: D-Ribulose 5-phosphate => L-3,4-Dihydroxybutan-2-one 4-phosphate. D-Ribulose 5-phosphate <=> L-3,4-Dihydroxybutan-2-one 4-phosphate + Formate (R07281, EC 4.1.99.12). Catalysed by 3,4-dihydroxy 2-butanone 4-phosphate synthase: ribB (JVX97_18900); 3,4-dihydroxy 2-butanone 4-phosphate synthase / GTP cyclohydrolase II: JVX97_06720.
6. 5-Amino-6-(1-D-ribitylamino)uracil + L-3,4-Dihydroxybutan-2-one 4-phosphate => 6,7-Dimethyl-8-(D-ribityl)lumazine. 5-Amino-6-(1-D-ribitylamino)uracil + L-3,4-Dihydroxybutan-2-one 4-phosphate <=> 6,7-Dimethyl-8-(D-ribityl)lumazine + 2 H2O + Orthophosphate (R04457, EC 2.5.1.78). Catalysed by 6,7-dimethyl-8-ribityllumazine synthase: JVX97_01245.
7. 6,7-Dimethyl-8-(D-ribityl)lumazine => Riboflavin. 2 6,7-Dimethyl-8-(D-ribityl)lumazine <=> Riboflavin + 5-Amino-6-(1-D-ribitylamino)uracil (R00066, EC 2.5.1.9). Catalysed by riboflavin synthase: JVX97_21555.
8. Riboflavin => FMN. ATP + Riboflavin <=> ADP + FMN (R00549, EC 2.7.1.26). Catalysed by riboflavin kinase / FMN adenylyltransferase: JVX97_12405.
9. FMN => FAD. ATP + FMN <=> Diphosphate + FAD (R00161, EC 2.7.7.2). Catalysed by riboflavin kinase / FMN adenylyltransferase: JVX97_12405.

Further reactions
- FMN => Riboflavin. FMN + H2O <=> Riboflavin + Orthophosphate (R00548, EC 3.1.3.2). Catalysed by tartrate-resistant acid phosphatase type 5: JVX97_19725.
- Dimethylallyl phosphate + Reduced FMN => Prenylated FMNH2. Dimethylallyl phosphate + Reduced FMN <=> Prenylated FMNH2 + Orthophosphate (R11225, EC 2.5.1.129). Catalysed by flavin prenyltransferase: JVX97_12165.
- Dimethylallyl diphosphate => Dimethylallyl phosphate. Dimethylallyl diphosphate + H2O <=> Dimethylallyl phosphate + Orthophosphate (R12896, EC 3.6.1.-). Catalysed by ADP-ribose diphosphatase: JVX97_02780.
- Prenol => Dimethylallyl phosphate. Prenol + ATP <=> Dimethylallyl phosphate + ADP (R12897, EC 2.7.1.-). Catalysed by hydroxyethylthiazole kinase: thiM (JVX97_11700).

The pathway described above: Riboflavin metabolism - Sphingobacterium siyangense
KEGG pathway ssiy00740
Class: Metabolism > Metabolism of cofactors and vitamins
